# Protein export - Streptococcus anginosus SA1
KEGG pathway sans03060
Organism: Streptococcus anginosus SA1 (Prokaryotes > Bacteria > Bacilli > Streptococcus)
Projected from a reference pathway through KEGG orthologs, so not all of it need apply to this organism.
Class: Genetic Information Processing > Folding, sorting and degradation

Genes:
  DK43_01085: preprotein translocase subunit SecY [K03076]
  secE (DK43_09495): preprotein translocase subunit SecE [K03073]
  DK43_05935: preprotein translocase subunit SecG [K03075]
  DK43_09025: preprotein translocase subunit YajC [K03210]
  DK43_01235: membrane protein [K03217]
  DK43_02795: membrane protein [K03217]
  DK43_02300: preprotein translocase subunit SecA [K03070; EC 7.4.2.8]
  DK43_05555: signal recognition particle [K03106; EC 3.6.5.4]
  DK43_06690: cell division protein FtsY [K03110]
  DK43_01425: signal peptidase [K03100; EC 3.4.21.89]
  DK43_04420: signal peptidase [K03100; EC 3.4.21.89]
  DK43_06325: lipoprotein signal peptidase [K03101; EC 3.4.23.36]
